MapMan bin: RNA processing > organelle machinery > pre-mRNA splicing > mitochondrial RNA splicing > group-II intron splicing > splicing factor (MISF68)
Species: Sorghum bicolor
Database: MapMan bin assignment (PLAZA 5.0)
Identifier: 16.11.4.2.1.11
Parent bin: RNA processing > organelle machinery > pre-mRNA splicing > mitochondrial RNA splicing > group-II intron splicing

Genes assigned to this bin (2):
- LOC8059070 (pentatricopeptide repeat-containing protein At3g16010)
- LOC8068596 (pentatricopeptide repeat-containing protein At3g16010)
